Organism: Tetrahymena thermophila SB210. Proteins placed by automatic annotation (unreviewed entries).

Other members. Genes: TTHERM_00716020 (I7MCM4), TTHERM_01205370 (Q22AH3)

Pathway: UMP biosynthesis via salvage pathway (pyrimidine metabolism) in Tetrahymena thermophila SB210.
